Glycine and Serine Metabolism in Pediococcus stilesii DSM 18001
Subsystem of EMBL GEMs Pediococcus stilesii DSM 18001, a genome-scale metabolic model of Pediococcus stilesii DSM 18001. It holds 6 reactions and 6 genes.
The model file names no subsystems; reactions are grouped by the subsystem or pathway that their identifiers have in BiGG, VMH, KEGG or MetaCyc, so a group may be only a fragment of its pathway.

1. D-serine dehydrogenase
   NADP+ + D-Serine <-> 2-Aminomalonate semialdehyde + H+ + NADPH  (cytosol)
   Genes: WP_057802557.1

2. L-serine dehydrogenase, EC 1.1.1.276
   NADP+ + L-Serine <-> 2-Aminomalonate semialdehyde + H+ + NADPH  (cytosol)
   Genes: WP_057802557.1 or WP_057802720.1

3. Glycine hydroxymethyltransferase, reversible, EC 2.1.2.1
   L-Serine + 5,6,7,8-Tetrahydrofolate <-> Glycine + H2O + 5,10-Methylenetetrahydrofolate  (cytosol)
   Genes: WP_057802405.1

4. Glycerate kinase, EC 2.7.1.31
   ATP + (R)-Glycerate -> D-Glycerate 2-phosphate + ADP + H+  (cytosol)
   Genes: WP_057803620.1

5. D-serine deaminase, EC 4.3.1.18
   D-Serine -> Ammonium + Pyruvate  (cytosol)
   Genes: WP_057801422.1

6. L-threonine dehydrogenase, EC 1.1.1.103
   NAD+ + L-Threonine -> L-2-Amino-3-oxobutanoate + H+ + NADH  (cytosol)
   Genes: WP_057802056.1

Genes: WP_057802557.1, WP_057802405.1, WP_057803620.1, WP_057802720.1, WP_057801422.1, WP_057802056.1